# Mob1al1
Organism: Rattus norvegicus (translated from human by orthology)
Identifier: A0A8I5ZK61

Regulation collected from pathway and interaction resources:
Stk3 activates Mob1al1 [HINT, IntAct, KEGG, PhosphoSite, RLIMS-P, SIGNOR, Sparser, dbPTM, iPTMnet; PMID 18362890, 23972470, 24255178, 26108669, 32513747, 21808241, 23431053, 30038061]
Stk4 activates Mob1al1 [HINT, IntAct, Lit-BM-17, SIGNOR, iPTMnet; PMID 21516123, 23386615, 24255178, 28373298, 35027733, 21808241, 23431053]
A0A0G2JSI8 regulates transcription of Mob1al1 [HTRIdb; PMID 20610535]
Binding partners, no direction known: Kank2 [HuRI, IntAct; PMID 25416956, 32296183]; Septin3 [HuRI, IntAct; PMID 25416956, 32296183]; Stk38 [HINT, SPIKE; PMID 15197186, 25852190, 17145710]; Stk38l [HINT, IntAct, SPIKE; PMID 15197186, 17353931, 24366813, 25852190, 28947795, 33961781, 35271311, 17145710]; Tdo2 [HuRI, IntAct; PMID 25416956, 32296183]